Organism: Devosia epidermidihirudinis. Proteins placed by automatic annotation (unreviewed entries).

Member: N-acetylmuramic acid 6-phosphate etherase (EC 4.2.1.126). Genes: murQ (WH87_15980, A0A0F5Q6B8)
  N-acetyl-D-muramate 6-phosphate + H2O = N-acetyl-D-glucosamine 6-phosphate + (R)-lactate [RHEA:26410]

Pathway: N-acetylmuramate degradation (amino-sugar metabolism) in Devosia epidermidihirudinis.
